[NiFe] hydrogenase maturation in Methylosinus sporium

Class: Protein modification. Proteins placed by automatic annotation (unreviewed entries).

Member. Genes: hypF (C5689_09470, A0A2U1SRD8)
  C-terminal L-cysteinyl-[HypE protein] + carbamoyl phosphate + ATP + H2O = C-terminal S-carboxamide-L-cysteinyl-[HypE protein] + AMP + phosphate + diphosphate + H(+) [RHEA:55636]
